Nucleotide metabolism > pyrimidines > de novo biosynthesis > UMP synthase
Digitaria exilis, MapMan bin assignment (PLAZA 5.0)

Identifier: 6.2.1.5
Parent bin: Nucleotide metabolism > pyrimidines > de novo biosynthesis

Genes assigned to this bin (4):
Dexi5A01G0038950, Dexi5A01G0038970, Dexi5B01G0038690, Dexi5B01G0038700
